Pathway: Pentose and glucuronate interconversions - Pseudemcibacter aquimaris
KEGG pathway paqi00040
Organism: Pseudemcibacter aquimaris (Prokaryotes > Bacteria > Alphaproteobacteria > Pseudemcibacter)
The steps and any description are KEGG's general ones. This genome's genes are matched to them by orthology.
Class: Metabolism > Carbohydrate metabolism

[Reactions]
  L-Xylulose 1-phosphate <=> Glycerone phosphate + Glycolaldehyde (R01785, EC 4.1.2.19). Catalysed by rhamnulose-1-phosphate aldolase: rhaD (KW060_00750).
  2,5-Dioxopentanoate => 2-Oxoglutarate. 2,5-Dioxopentanoate + NAD+ + H2O <=> 2-Oxoglutarate + NADH + H+ (R11768, EC 1.2.1.-). Catalysed by alpha-ketoglutaric semialdehyde dehydrogenase: KW060_02570.
  D-Ribulose 5-phosphate <=> D-Xylulose 5-phosphate (R01529, EC 5.1.3.1). Catalysed by ribulose-phosphate 3-epimerase: rpe (KW060_15585).
